Glycerophospholipid metabolism - Eutypa lata
KEGG pathway ela00564
Organism: Eutypa lata (Eukaryotes > Fungi > Ascomycetes > Sordariomycetes)
The steps and any description are KEGG's general ones. This genome's genes are matched to them by orthology.
Only part of this genome's gene assignments is listed here.
Class: Metabolism > Lipid metabolism

Phosphatidylcholine (PC) biosynthesis, PE => PC (module M00091, complete in this genome)
1. Phosphatidylethanolamine => Phosphatidyl-N-methylethanolamine. S-Adenosyl-L-methionine + Phosphatidylethanolamine <=> S-Adenosyl-L-homocysteine + Phosphatidyl-N-methylethanolamine (R02056, EC 2.1.1.17). Catalysed by phosphatidylethanolamine/phosphatidyl-N-methylethanolamine N-methyltransferase: UCREL1_1014; phosphatidylethanolamine N-methyltransferase: UCREL1_8817.
2. Phosphatidyl-N-methylethanolamine => Phosphatidyl-N-dimethylethanolamine. S-Adenosyl-L-methionine + Phosphatidyl-N-methylethanolamine <=> S-Adenosyl-L-homocysteine + Phosphatidyl-N-dimethylethanolamine (R03424, EC 2.1.1.71). Catalysed by phosphatidylethanolamine/phosphatidyl-N-methylethanolamine N-methyltransferase: UCREL1_1014.
3. Phosphatidyl-N-dimethylethanolamine => Phosphatidylcholine. S-Adenosyl-L-methionine + Phosphatidyl-N-dimethylethanolamine <=> S-Adenosyl-L-homocysteine + Phosphatidylcholine (R01320, EC 2.1.1.71). Catalysed by phosphatidylethanolamine/phosphatidyl-N-methylethanolamine N-methyltransferase: UCREL1_1014.

Phosphatidylethanolamine (PE) biosynthesis, ethanolamine => PE (module M00092, complete in this genome)
1. Ethanolamine => Ethanolamine phosphate. ATP + Ethanolamine <=> ADP + Ethanolamine phosphate (R01468, EC 2.7.1.82). Catalysed by ethanolamine kinase: UCREL1_1674.
2. Ethanolamine phosphate => CDP-ethanolamine. CTP + Ethanolamine phosphate <=> Diphosphate + CDP-ethanolamine (R02038, EC 2.7.7.14). Catalysed by ethanolamine-phosphate cytidylyltransferase: UCREL1_6987.
3. CDP-ethanolamine => Phosphatidylethanolamine. CDP-ethanolamine + 1,2-Diacyl-sn-glycerol <=> CMP + Phosphatidylethanolamine (R02057, EC 2.7.8.1). Catalysed by ethanolaminephosphotransferase: UCREL1_10160, UCREL1_6240.

Phosphatidylethanolamine (PE) biosynthesis, PA => PS => PE (module M00093, complete in this genome)
1. Phosphatidate => CDP-diacylglycerol. CTP + Phosphatidate <=> Diphosphate + CDP-diacylglycerol (R01799, EC 2.7.7.41). Catalysed by phosphatidate cytidylyltransferase: UCREL1_2790.
2. CDP-diacylglycerol => Phosphatidylserine. CDP-diacylglycerol + L-Serine <=> CMP + Phosphatidylserine (R01800, EC 2.7.8.8). Catalysed by CDP-diacylglycerol---serine O-phosphatidyltransferase: UCREL1_9568.
3. Phosphatidylserine => Phosphatidylethanolamine. Phosphatidylserine <=> Phosphatidylethanolamine + CO2 (R02055, EC 4.1.1.65). Catalysed by phosphatidylserine decarboxylase: UCREL1_11072, UCREL1_3270, UCREL1_4042, UCREL1_7569, UCREL1_7931.

Phosphatidylcholine (PC) biosynthesis, choline => PC (module M00090, partly present)
1. Choline => Choline phosphate. ATP + Choline <=> ADP + Choline phosphate (R01021, EC 2.7.1.32). Catalysed by choline kinase: UCREL1_8789.
2. Choline phosphate => CDP-choline. CTP + Choline phosphate <=> Diphosphate + CDP-choline (R01890, EC 2.7.7.15). Catalysed by choline-phosphate cytidylyltransferase: UCREL1_10681.
3. CDP-choline => Phosphatidylcholine. Reaction R01321.

Further reactions
- Acetylcholine => Choline. Acetylcholine + H2O <=> Choline + Acetate (R01026, EC 3.1.1.7). Catalysed by acetylcholinesterase: UCREL1_2979.
- Phosphatidylcholine => Phosphatidate. Phosphatidylcholine + H2O <=> Phosphatidate + Choline (R01310, EC 3.1.4.4). Catalysed by phospholipase D1/2: UCREL1_3657, UCREL1_4151, UCREL1_4309.
- Phosphatidate => 1,2-Diacyl-sn-glycerol. Phosphatidate + H2O <=> 1,2-Diacyl-sn-glycerol + Orthophosphate (R02239, EC 3.1.3.4). Catalysed by phosphatidate phosphatase LPIN: UCREL1_10222; diacylglycerol diphosphate phosphatase / phosphatidate phosphatase: UCREL1_2215.
- Phosphatidylcholine => 1-Acyl-sn-glycero-3-phosphocholine. Phosphatidylcholine + H2O <=> 1-Acyl-sn-glycero-3-phosphocholine + Fatty acid (R01315, EC 3.1.1.4). Catalysed by TAG lipase / steryl ester hydrolase / phospholipase A2 / LPA acyltransferase: UCREL1_10929; cytosolic phospholipase A2: UCREL1_4421.
- 1-Acyl-sn-glycero-3-phosphocholine => Phosphatidylcholine. Acyl-CoA + 1-Acyl-sn-glycero-3-phosphocholine <=> CoA + Phosphatidylcholine (R01318, EC 2.3.1.23). Catalysed by lysophospholipid acyltransferase: UCREL1_4905.
- sn-Glycero-3-phosphocholine => sn-Glycerol 3-phosphate + Choline. sn-Glycero-3-phosphocholine + H2O <=> Choline + sn-Glycerol 3-phosphate (R01030, EC 3.1.4.46). Catalysed by glycerophosphoryl diester phosphodiesterase: UCREL1_7068; glycerophosphodiester phosphodiesterase: UCREL1_4804, UCREL1_532.
- sn-Glycerol 3-phosphate <=> Glycerone phosphate. sn-Glycerol 3-phosphate + NAD+ <=> Glycerone phosphate + NADH + H+ (R00842, EC 1.1.1.8). Catalysed by glycerol-3-phosphate dehydrogenase (NAD+): UCREL1_7293.
- Acylglycerone phosphate => 1-Acyl-sn-glycerol 3-phosphate. 1-Acyl-sn-glycerol 3-phosphate + NADP+ <=> Acylglycerone phosphate + NADPH + H+ (R02756, EC 1.1.1.101). Catalysed by 1-acylglycerone phosphate reductase: UCREL1_1145, UCREL1_17, UCREL1_2844, UCREL1_3563, UCREL1_5221, UCREL1_6665, UCREL1_8487, UCREL1_8908, UCREL1_9229, UCREL1_9885.
- 1-Acyl-sn-glycerol 3-phosphate => Phosphatidate. Phosphatidate + CoA <=> 1-Acyl-sn-glycerol 3-phosphate + Acyl-CoA (R02241, EC 2.3.1.51). Catalysed by lysophosphatidate acyltransferase: UCREL1_3545; lysophospholipid acyltransferase: UCREL1_4905; TAG lipase / steryl ester hydrolase / phospholipase A2 / LPA acyltransferase: UCREL1_10929; 1-acylglycerol-3-phosphate O-acyltransferase: UCREL1_10247.
- sn-Glycerol 3-phosphate <=> Glycerone phosphate. sn-Glycerol 3-phosphate + FAD <=> Glycerone phosphate + FADH2 (R00848, EC 1.1.5.3). Catalysed by glycerol-3-phosphate dehydrogenase: UCREL1_934.
- sn-Glycerol 3-phosphate => 1-Acyl-sn-glycerol 3-phosphate. sn-Glycerol 3-phosphate + Acyl-CoA <=> 1-Acyl-sn-glycerol 3-phosphate + CoA (R00851, EC 2.3.1.15). Catalysed by glycerol-3-phosphate O-acyltransferase / dihydroxyacetone phosphate acyltransferase: UCREL1_3010.
- Phosphatidylethanolamine => Phosphatidate. Phosphatidylethanolamine + H2O <=> Ethanolamine + Phosphatidate (R02051, EC 3.1.4.4). Catalysed by phospholipase D1/2: UCREL1_3657, UCREL1_4151, UCREL1_4309.
- Phosphatidylethanolamine => 1-Acyl-sn-glycero-3-phosphoethanolamine. Phosphatidylethanolamine + H2O <=> 1-Acyl-sn-glycero-3-phosphoethanolamine + Fatty acid (R02053, EC 3.1.1.4). Catalysed by TAG lipase / steryl ester hydrolase / phospholipase A2 / LPA acyltransferase: UCREL1_10929; cytosolic phospholipase A2: UCREL1_4421.
- sn-Glycero-3-phosphoethanolamine => Ethanolamine + sn-Glycerol 3-phosphate. sn-Glycero-3-phosphoethanolamine + H2O <=> Ethanolamine + sn-Glycerol 3-phosphate (R01470, EC 3.1.4.46). Catalysed by glycerophosphoryl diester phosphodiesterase: UCREL1_7068; glycerophosphodiester phosphodiesterase: UCREL1_4804, UCREL1_532.
- 1-Acyl-sn-glycero-3-phosphoethanolamine => Phosphatidylethanolamine. Phosphatidylethanolamine + CoA <=> 1-Acyl-sn-glycero-3-phosphoethanolamine + Acyl-CoA (R04480, EC 2.3.1.23). Catalysed by lysophospholipid acyltransferase: UCREL1_4905.
- CDP-diacylglycerol => Phosphatidylglycerophosphate. CDP-diacylglycerol + sn-Glycerol 3-phosphate <=> CMP + Phosphatidylglycerophosphate (R01801, EC 2.7.8.5). Catalysed by CDP-diacylglycerol---glycerol-3-phosphate 3-phosphatidyltransferase: UCREL1_1412.
- Phosphatidylglycerophosphate => Phosphatidylglycerol. Phosphatidylglycerophosphate + H2O <=> Phosphatidylglycerol + Orthophosphate (R02029, EC 3.1.3.27). Catalysed by phosphatidylglycerophosphatase: UCREL1_8683.
- CDP-diacylglycerol + Phosphatidylglycerol => Cardiolipin. Phosphatidylglycerol + CDP-diacylglycerol <=> Cardiolipin + CMP (R02030, EC 2.7.8.41). Catalysed by cardiolipin synthase (CMP-forming): UCREL1_3123.
- Cardiolipin => Monolysocardiolipin. Cardiolipin + H2O <=> Monolysocardiolipin + Fatty acid (R09038, EC 3.1.1.-). Catalysed by cardiolipin-specific phospholipase: UCREL1_11607.
- CDP-diacylglycerol => 1-Phosphatidyl-D-myo-inositol. CDP-diacylglycerol + myo-Inositol <=> CMP + 1-Phosphatidyl-D-myo-inositol (R01802, EC 2.7.8.11). Catalysed by CDP-diacylglycerol--inositol 3-phosphatidyltransferase: UCREL1_3579.
- 1-Acylglycerophosphoinositol => 1-Phosphatidyl-D-myo-inositol. Acyl-CoA + 1-Acylglycerophosphoinositol <=> CoA + 1-Phosphatidyl-D-myo-inositol (R09034, EC 2.3.1.-). Catalysed by lysophospholipid acyltransferase: UCREL1_4905.
- 1-Acyl-sn-glycero-3-phosphoserine => Phosphatidylserine. Acyl-CoA + 1-Acyl-sn-glycero-3-phosphoserine <=> CoA + Phosphatidylserine (R09035, EC 2.3.1.-). Catalysed by lysophospholipid acyltransferase: UCREL1_4905.
- 1-Acyl-sn-glycero-3-phosphoglycerol => Phosphatidylglycerol. Acyl-CoA + 1-Acyl-sn-glycero-3-phosphoglycerol <=> CoA + Phosphatidylglycerol (R09036, EC 2.3.1.-). Catalysed by lysophospholipid acyltransferase: UCREL1_4905.

Other genes on the map
- UCREL1_2464: putative lysophospholipase plb1 protein [K13333; EC 3.1.1.5]

Modules complete in this genome
- Phosphatidylcholine (PC) biosynthesis, PE => PC (M00091)
- Phosphatidylethanolamine (PE) biosynthesis, ethanolamine => PE (M00092)
- Phosphatidylethanolamine (PE) biosynthesis, PA => PS => PE (M00093)
